# Cytoskeleton organisation > microfilament network > actin polymerisation > formin actin filament elongation factor activities > group-I formin

Organism: Ceratophyllum demersum
Source: MapMan bin assignment (PLAZA 5.0)

Genes assigned to this bin (15):
CDE02G3456, CDE02G4076, CDE02G4106, CDE04G0911, CDE04G1658, CDE04G1872, CDE05G0948, CDE05G2826, CDE07G0578, CDE07G0995, CDE07G1837, CDE09G0377, CDE09G0641, CDE11G0262, CDE11G0731

Identifier: 20.2.2.6.1
Parent bin: Cytoskeleton organisation > microfilament network > actin polymerisation > formin actin filament elongation factor activities
